Organism: Cannabis sativa

Inferred computationally, by protein orthology, from the curated rice pathway; names of forms and residue numbers follow that pathway's proteins.

Steps in order:

(1) Mannokinase
Equation: Man + ATP -> Man6P + ADP
Compartment: cytosol
Catalyst: evm.TU.06.2035, mannokinase activity (EC 2.7.1.7)
Where:
  Man = D-mannopyranose
  Man6P = D-mannopyranose 6-phosphate(2-)
Followed by: step 3, step 2
Leads on, in another pathway, to: mannose-6-phosphate->fructose-6-phosphate

(2) Conversion of F6P to M6P
Equation: Fru(6)P -> Man6P
Compartment: cytosol
Catalyst: LOC115722501, mannose-6-phosphate isomerase activity (EC 5.3.1.8)
Where:
  Fru(6)P = beta-D-fructofuranose 6-phosphate(2-)
Follows, from another pathway: Conversion of G6P to F6P
Followed by: step 3

(3) Conversion of M6P to M1P
Equation: Man6P -> alpha-D-mannose 1-phosphate
Compartment: cytosol
Catalyst: evm.TU.02.2426, phosphomannomutase activity (EC 5.4.2.8)
Leads on, in another pathway, to: Conversion of M1P to GDP-mannose

Genes (3): LOC115722501, evm.TU.02.2426, evm.TU.06.2035

Pathway: GDP-mannose metabolism
Plant Reactome R-CSC-1119628

Part of: Carbohydrate metabolism